Translation factors in Jeotgalibaca dankookensis EX-07

Genome GCF_002005405.1 (Bacilli); 12 of 21 orthologous groups present.

- TufA, Translation elongation factor EF-Tu, a GTPase (COG0050): BW727_RS07320 (WP_062470809.1, 395 aa)
- Pth, Peptidyl-tRNA hydrolase (COG0193; EC 3.1.1.29): BW727_RS07395 (WP_062470855.1, 189 aa)
  an N-acyl-L-alpha-aminoacyl-tRNA + H2O = an N-acyl-L-amino acid + a tRNA + H(+)
- PrfA, Protein chain release factor RF1 (COG0216): BW727_RS05520 (WP_062469090.1, 359 aa)
- Efp, Translation elongation factor P (EF-P)/translation initiation factor 5A (eIF-5A) (COG0231): BW727_RS04560 (WP_062471784.1, 186 aa)
- Tsf, Translation elongation factor EF-Ts (COG0264): BW727_RS03945 (WP_062469379.1, 292 aa)
- InfC, Translation initiation factor IF-3 (COG0290): BW727_RS01745 (WP_062468426.1, 173 aa)
- InfA, Translation initiation factor IF-1 (COG0361): BW727_RS07200 (WP_062470719.1, 72 aa)
- FusA, Translation elongation factor EF-G, a GTPase (COG0480): BW727_RS07325 (WP_062470812.1, 694 aa)
- InfB, Translation initiation factor IF-2, a GTPase (COG0532): BW727_RS04000 (WP_062469348.1, 723 aa)
- PrfB, Protein chain release factor PrfB (COG1186): BW727_RS00060 (WP_172672512.1, 371 aa)
- eRF1, Peptide chain release factor 1 (eRF1) (COG1503): BW727_RS08920 (WP_062470013.1, 364 aa)
- PrfC, Peptide chain release factor RF-3 (COG4108): BW727_RS02070 (WP_062471341.1, 525 aa)
Not found in this genome: SUI1 (COG0023), SUI2 (COG1093), GCD2 (COG1184), GCD7 (COG1601), TIF6 (COG1976), EFB1 (COG2092), SelB (COG3276), TEF1 (COG5256), GCD11 (COG5257)
